# RNA biosynthesis > RNA polymerase II-dependent transcription > transcription co-activation > MEDIATOR complex > tail module > component MED14

Organism: Carica papaya
Source: MapMan bin assignment (PLAZA 5.0)

Genes assigned to this bin (4):
- Cpa.g.sc2756.1
- Cpa.g.sc2756.3
- Cpa.g.sc2756.2
- Cpa.g.c42029

Identifier: 15.3.4.4.3.4
Parent bin: RNA biosynthesis > RNA polymerase II-dependent transcription > transcription co-activation > MEDIATOR complex > tail module
